# Secondary metabolism > terpenoids > carotenoid biosynthesis > carotenes > phytoene synthase (PSY)

Organism: Brassica oleracea
Source: MapMan bin assignment (PLAZA 5.0)

Genes assigned to this bin (3):
- BolC2t06796H
- BolC3t13448H
- BolC9t58831H

Identifier: 9.1.6.1.1
Parent bin: Secondary metabolism > terpenoids > carotenoid biosynthesis > carotenes
